A KEGG organism pathway
Organism: Dyella thiooxydans (Prokaryotes > Bacteria > other Gammaproteobacteria > Dyella)
Derived from the reference map by orthology, which does not show that the pathway is active here.

[Reactions]
* L-Selenocysteine => L-Alanine + Hydrogen selenide. L-Selenocysteine + Reduced acceptor <=> Hydrogen selenide + L-Alanine + Acceptor (R03599, EC 4.4.1.16). Catalysed by cysteine desulfurase / selenocysteine lyase: ATSB10_17920.
* Selenate => Adenylyl selenate. ATP + Selenate <=> Diphosphate + Adenylyl selenate (R04929, EC 2.7.7.4). Catalysed by bifunctional enzyme CysN/CysC: ATSB10_35770; sulfate adenylyltransferase subunit 2: ATSB10_31980, ATSB10_35760.
* Se-Methyl-L-selenocysteine => Methaneselenol. Se-Methyl-L-selenocysteine + H2O <=> Pyruvate + Ammonia + Methaneselenol (R09366, EC 4.4.1.1). Catalysed by cystathionine gamma-lyase: ATSB10_36180.
* L-Selenocysteine => L-Selenocystathionine. O-Phosphorylhomoserine + L-Selenocysteine <=> L-Selenocystathionine + Orthophosphate (R04944, EC 2.5.1.48). Catalysed by cystathionine gamma-synthase: ATSB10_36700.
* Selenohomocysteine => L-Selenomethionine. Selenohomocysteine + 5-Methyltetrahydropteroyltri-L-glutamate <=> L-Selenomethionine + Tetrahydropteroyltri-L-glutamate (R09365, EC 2.1.1.13). Catalysed by 5-methyltetrahydrofolate--homocysteine methyltransferase: ATSB10_11580, ATSB10_11590.
* L-Selenomethionine => Methaneselenol. L-Selenomethionine + H2O <=> Methaneselenol + Ammonia + 2-Oxobutanoate (R04770, EC 4.4.1.1, 4.4.1.11). Catalysed by cystathionine gamma-lyase: ATSB10_36180; methionine-gamma-lyase: ATSB10_26290.
* L-Selenomethionine => Selenomethionyl-tRNA(Met). ATP + L-Selenomethionine + tRNA(Met) <=> AMP + Diphosphate + Selenomethionyl-tRNA(Met) (R04773, EC 6.1.1.10). Catalysed by methionyl-tRNA synthetase: ATSB10_03040.
* L-Selenocysteine => L-Selenocystathionine. O-Succinyl-L-homoserine + L-Selenocysteine <=> L-Selenocystathionine + Succinate (R04946, EC 2.5.1.48). Catalysed by cystathionine gamma-synthase: ATSB10_36700.
* Selenite => Hydrogen selenide. Hydrogen selenide + 3 NADP+ + 3 H2O <=> Selenite + 3 NADPH + 5 H+ (R03596, EC 1.8.1.9). Catalysed by thioredoxin reductase (NADPH): ATSB10_04810, ATSB10_08770.
* Methylselenic acid => Methaneselenol. 2 NADPH + 2 H+ + Methylselenic acid <=> 2 NADP+ + 2 H2O + Methaneselenol (R09372, EC 1.8.1.9). Catalysed by thioredoxin reductase (NADPH): ATSB10_04810, ATSB10_08770.

The pathway described above: Selenocompound metabolism - Dyella thiooxydans
KEGG pathway dtx00450
Class: Metabolism > Metabolism of other amino acids
